Starch and sucrose metabolism - Janthinobacterium aestuarii
KEGG pathway jae00500
Organism: Janthinobacterium aestuarii (Prokaryotes > Bacteria > Betaproteobacteria > Janthinobacterium)
Derived from the reference map by orthology, which does not show that the pathway is active here.
Only part of this genome's gene assignments is listed here.
Class: Metabolism > Carbohydrate metabolism

[Reactions]
* D-Glucose 1-phosphate => UDP-glucose. UTP + D-Glucose 1-phosphate <=> Diphosphate + UDP-glucose (R00289, EC 2.7.7.9). Catalysed by UTP--glucose-1-phosphate uridylyltransferase: galU (OPV09_13235).
* D-Glucose 1-phosphate <=> D-Glucose 6-phosphate (R08639, EC 5.4.2.2). Catalysed by phosphoglucomutase: OPV09_24340.
* D-Glucose 1-phosphate => CDP-glucose. CTP + D-Glucose 1-phosphate <=> Diphosphate + CDP-glucose (R00956, EC 2.7.7.33). Catalysed by glucose-1-phosphate cytidylyltransferase: rfbF (OPV09_24915), rfbF (OPV09_27495).
* D-Glucose => D-Glucose 6-phosphate. ATP + D-Glucose <=> ADP + D-Glucose 6-phosphate (R00299, EC 2.7.1.2). Catalysed by glucokinase: OPV09_06920.
* D-Glucose 6-phosphate <=> D-Fructose 6-phosphate (R00771, EC 5.3.1.9). Catalysed by glucose-6-phosphate isomerase: pgi (OPV09_23260).
* alpha,alpha'-Trehalose 6-phosphate => alpha,alpha-Trehalose. alpha,alpha'-Trehalose 6-phosphate + H2O <=> alpha,alpha-Trehalose + Orthophosphate (R02778, EC 3.1.3.12). Catalysed by trehalose 6-phosphate phosphatase: otsB (OPV09_14390).
* D-Fructose => D-Fructose 6-phosphate. ATP + D-Fructose <=> ADP + D-Fructose 6-phosphate (R00760, EC 2.7.1.4). Catalysed by fructokinase: OPV09_12460.
